A KEGG organism pathway
Organism: Hordeum vulgare subsp. vulgare (domesticated barley) (Eukaryotes > Plants > Monocots > Grass family)
Projected from a reference pathway through KEGG orthologs, so not all of it need apply to this organism.

Reaction sequence 1:
1) 1-Phosphatidyl-D-myo-inositol => (GlcNAc)1 (Ino-P)1. UDP-N-acetyl-D-glucosamine + 1-Phosphatidyl-D-myo-inositol <=> UDP + G00143 (R05916, EC 2.4.1.198). Catalysed by phosphatidylinositol N-acetylglucosaminyltransferase subunit A: 123395441; phosphatidylinositol N-acetylglucosaminyltransferase subunit H: 123396820, 123426473, 123442838; phosphatidylinositol N-acetylglucosaminyltransferase subunit C: 123404362; phosphatidylinositol N-acetylglucosaminyltransferase subunit Q: 123452483; phosphatidylinositol N-acetylglucosaminyltransferase subunit P: 123438799, 123450081; dolichol phosphate-mannose biosynthesis regulatory protein: 123447763.
2) (GlcNAc)1 (Ino-P)1 => (GlcN)1 (Ino-P)1. G00143 + H2O <=> G00144 + Acetate (R05917, EC 3.5.1.89). Catalysed by N-acetylglucosaminylphosphatidylinositol deacetylase: 123428333.
3) (GlcN)1 (Ino-P)1 => (GlcN)1 (Ino(acyl)-P)1. G00144 + Palmitoyl-CoA <=> G00145 + CoA (R05918, EC 2.3.-.-). Catalysed by glucosaminylphosphatidylinositol acyltransferase: 123427328.
4) (GlcN)1 (Ino(acyl)-P)1 => (GlcN)1 (Ino(acyl)-P)1 (Man)1. Dolichyl phosphate D-mannose + G00145 <=> Dolichyl phosphate + G00146 (R05919, EC 2.4.1.-). Catalysed by GPI mannosyltransferase 1 subunit M: 123452046; GPI mannosyltransferase 1 subunit X: 123397187.
5) (GlcN)1 (Ino(acyl)-P)1 (Man)1 <=> (GlcN)1 (Ino(acyl)-P)1 (Man)2. G00146 + Dolichyl phosphate D-mannose <=> G13128 + Dolichyl phosphate (R12350, EC 2.4.1.-). Catalysed by GPI mannosyltransferase 2: 123407525, 123427819.
6) (GlcN)1 (Ino(acyl)-P)1 (Man)2 <=> (GlcN)1 (Ino(acyl)-P)1 (Man)2 (EtN)1 (P)1. G13128 + Phosphatidylethanolamine <=> G00148 + 1,2-Diacyl-sn-glycerol (R12351, EC 2.7.-.-). Catalysed by GPI ethanolamine phosphate transferase 1: 123401528.
7) (GlcN)1 (Ino(acyl)-P)1 (Man)2 (EtN)1 (P)1 => (GlcN)1 (Ino(acyl)-P)1 (Man)3 (EtN)1 (P)1. Dolichyl phosphate D-mannose + G00148 <=> Dolichyl phosphate + G00149 (R05922, EC 2.4.1.-). Catalysed by GPI mannosyltransferase 3: 123406357.
8) (GlcN)1 (Ino(acyl)-P)1 (Man)3 (EtN)1 (P)1 => (GlcN)1 (Ino(acyl)-P)1 (Man)3 (EtN)2 (P)2. Phosphatidylethanolamine + G00149 <=> 1,2-Diacyl-sn-glycerol + G13044 (R08107, EC 2.7.-.-). Catalysed by GPI ethanolamine phosphate transferase 2/3 subunit F: 123449794; GPI ethanolamine phosphate transferase 3 subunit O: 123452715.
9) (GlcN)1 (Ino(acyl)-P)1 (Man)3 (EtN)2 (P)2 => (GlcN)1 (Ino(acyl)-P)1 (Man)3 (EtN)3 (P)3. Phosphatidylethanolamine + G13044 <=> 1,2-Diacyl-sn-glycerol + G13152 (R12702, EC 2.7.-.-). Catalysed by GPI ethanolamine phosphate transferase 2/3 subunit F: 123449794; ethanolamine phosphate transferase 2 subunit G: 123402907.

Reaction sequence 2 (genes listed for only part of it):
1) C22970 => C22971. C22970 + H2O <=> C22971 + Hexadecanoic acid (R13398, EC 3.-.-.-). Catalysed by GPI inositol-deacylase: 123400085.
2) C22971 => C22963. C22971 + H2O <=> C22963 + Ethanolamine phosphate (R13399, EC 3.1.-.-). Catalysed by ethanolamine phosphate phosphodiesterase: 123411452, 123452315.
3) C22963 => C22964. C22963 + H2O <=> C22964 + Unsaturated fatty acid (R13394, EC 3.1.1.-). Catalysed by post-GPI attachment to proteins factor 3: 123394962, 123449908, 123450018.
4) C22964 => C22965. Reaction R13396. No gene is listed for this step.

Further reactions:
  (GlcN)1 (Ino(acyl)-P)1 (Man)4 (EtN)1 (P)1 + Phosphatidylethanolamine => (GlcN)1 (Ino(acyl)-P)1 (Man)4 (EtN)2 (P)2. Phosphatidylethanolamine + G00140 <=> 1,2-Diacyl-sn-glycerol + G00141 (R05923, EC 2.7.-.-). Catalysed by GPI ethanolamine phosphate transferase 2/3 subunit F: 123449794; GPI ethanolamine phosphate transferase 3 subunit O: 123452715.
  (GlcN)1 (Ino(acyl)-P)1 (Man)4 (EtN)2 (P)2 + Phosphatidylethanolamine => (GlcN)1 (Ino(acyl)-P)1 (Man)4 (EtN)3 (P)3. Phosphatidylethanolamine + G00141 <=> 1,2-Diacyl-sn-glycerol + G00151 (R05924, EC 2.7.-.-). Catalysed by GPI ethanolamine phosphate transferase 2/3 subunit F: 123449794; ethanolamine phosphate transferase 2 subunit G: 123402907.
  C22972 => Hexadecanoic acid + C22966. C22972 + H2O <=> C22966 + Hexadecanoic acid (R12687, EC 3.-.-.-). Catalysed by GPI inositol-deacylase: 123400085.
  C22966 => C22967. C22966 + H2O <=> C22967 + Unsaturated fatty acid (R13395, EC 3.1.1.-). Catalysed by post-GPI attachment to proteins factor 3: 123394962, 123449908, 123450018.
  Cerotoyl-CoA + C22967 => C22968. C22967 + Cerotoyl-CoA <=> C22968 + CoA (R13397). Catalysed by membrane-bound O-acyltransferase GUP1_2: 123424529.

Other genes on the map:
  123395087: GPI-anchor transamidase subunit U [K05293]
  123402957: GPI-anchor transamidase subunit K [K05290]
  123403684: GPI-anchor transamidase subunit T [K05292]
  123405896: GPI-anchor transamidase subunit K [K05290]
  123425388: GPI-anchor transamidase subunit U [K05293]
  123444124: GPI-anchor transamidase subunit GAA1 [K05289]
  123445143: GPI-anchor transamidase subunit S [K05291]
  123448071: GPI-anchor transamidase subunit T [K05292]

Compounds on the reference map, across all species:
Palmitoyl-CoA; Hexadecanoic acid; Ethanolamine phosphate; Phosphatidylethanolamine; Stearoyl-CoA; 1-Phosphatidyl-D-myo-inositol; Cerotoyl-CoA; C22963; C22964; C22965; C22966; C22967; C22968; C22970; C22971; C22972; (GlcN)1 (Ino(acyl)-P)1 (Man)4 (EtN)1 (P)1; (GlcN)1 (Ino(acyl)-P)1 (Man)4 (EtN)2 (P)2; (GlcN)1 (Ino(acyl)-P)1 (Man)4 (EtN)3 (P)3 (protein)1; (GlcNAc)1 (Ino-P)1; (GlcN)1 (Ino-P)1; (GlcN)1 (Ino(acyl)-P)1; (GlcN)1 (Ino(acyl)-P)1 (Man)1; (GlcN)1 (Ino(acyl)-P)1 (Man)2 (EtN)1 (P)1; (GlcN)1 (Ino(acyl)-P)1 (Man)3 (EtN)1 (P)1; (GlcN)1 (Ino(acyl)-P)1 (Man)4 (EtN)3 (P)3; UDP-N-acetyl-D-glucosamine; Dolichyl phosphate D-mannose; 6-(alpha-D-glucosaminyl)-1D-myo-inositol; (GlcN)1 (Ino(acyl)-P)1 (Man)3 (EtN)2 (P)2; (GlcN)1 (Man)3 (EtN)2 (P)2 (protein)1 (Ino-P)1; (GlcN)1 (Ino(acyl)-P)1 (Man)2; (GlcN)1 (Ino(acyl)-P)1 (Man)3 (EtN)3 (P)3 (protein)1; (GlcN)1 (Man)3 (EtN)3 (P)3 (protein)1 (Ino-P)1; (GlcN)1 (Ino(acyl)-P)1 (Man)3 (EtN)3 (P)3; (GalNAc)1 (GlcN)1 (Man)3 (EtN)2 (P)2 (protein)1 (Ino-P)1; (Gal)1 (GalNAc)1 (GlcN)1 (Man)3 (EtN)2 (P)2 (protein)1 (Ino-P)1; (Gal)1 (GalNAc)1 (GlcN)1 (Man)3 (Neu5Ac)1 (EtN)2 (P)2 (protein)1 (Ino-P)1; (GlcN)1 (Man)4 (EtN)3 (P)3 (protein)1 (Ino-P)1; (GlcN)1 (Man)4 (EtN)3 (P)3 (protein)1 (Cer)1 (Ino-P)1; (GlcN)1 (Man)4 (EtN)2 (P)2 (protein)1 (Cer)1 (Ino-P)1; (GlcN)1 (Man)4 (EtN)1 (P)1 (protein)1 (Cer)1 (Ino-P)1; (GlcN)1 (Man)5 (EtN)1 (P)1 (protein)1 (Cer)1 (Ino-P)1; (GlcN)1 (Man)4 (EtN)2 (P)2 (protein)1 (Ino-P)1; (GlcN)1 (Man)4 (EtN)1 (P)1 (protein)1 (Ino-P)1

This pathway is Glycosylphosphatidylinositol (GPI)-anchor biosynthesis - Hordeum vulgare subsp. vulgare (domesticated barley).
KEGG pathway hvg00563
Class: Metabolism > Glycan biosynthesis and metabolism

Cell surface proteins can be attached to the cell membrane via the glycolipid structure called glycosylphosphatidylinositol (GPI) anchor. Hundreds of GPI-anchored proteins have been identified in many eukaryotes ranging from protozoa and fungi to mammals. All protein-linked GPI anchors share a common core structure, characterized by the substructure Man (a1-4) GlcN (a1-6) myo-inositol-1P-lipid. Biosynthesis of GPI anchors proceeds in three stages: (i) preassembly of a GPI precursor in the ER membrane, (ii) attachment of the GPI to the C-terminus of a newly synthesized protein in the lumen of the ER, and (iii) lipid remodeling and/or carbohydrate side-chain modifications in the ER and the Golgi. Defects of GPI anchor biosynthesis gene result in a genetic disorder, paroxysmal nocturnal hemoglobinuria.

Related pathways:
  N-Glycan biosynthesis; Glycerophospholipid metabolism
